# Biotin metabolism - Nitratiruptor sp. SB155-2
KEGG pathway nis00780
Organism: Nitratiruptor sp. SB155-2 (Prokaryotes > Bacteria > Campylobacterota > Nitratiruptor)
The steps and any description are KEGG's general ones. This genome's genes are matched to them by orthology.
Class: Metabolism > Metabolism of cofactors and vitamins

Biotin (vitamin H or vitamin B7) is the essential cofactor of biotin-dependent carboxylases, such as pyruvate carboxylase and acetyl-CoA carboxylase. Mammals cannot synthesize biotin, while in bacteria, fungi, and plants it is synthesized from pimelate thioester through different pathways. In E. coli and many organisms, pimelate thioester is derived from malonyl-ACP. The pathway starts with the methylation to malonyl-ACP methyl ester, followed by the fatty acid chain elongation cycle to form pimeloyl-ACP methyl ester, which is then demethylated to form pimeloyl-ACP. Pimeloyl-ACP is converted to biotin through the final four steps in the biotin bicyclic ring assembly, which are conserved among biotin-producing organisms. In B. subtilis, biotin is derived from pimeloyl-ACP formed by oxidative cleavage of long-chain acyl-ACPs. Some bacteria synthesize biotin from pimeloyl-CoA derived from pimelate. Biotin is covalently attached to biotin-dependent carboxylase by biotin protein ligase, also known as holocarboxylase synthase in mammals, to form an active holocarboxylase. After degradation of the biotinylated carboxylase into biocytin, it is further degraded by biotinidase to release free biotin, which is recycled in holocarboxylase synthesis. Biotin is catabolized by beta-oxidation of the valeric acid side chain or oxidation of sulfur in the heterocyclic ring.

Biotin biosynthesis, pimeloyl-ACP/CoA => biotin (module M00123, complete in this genome)
Step 1: Pimeloyl-[acyl-carrier protein] => 8-Amino-7-oxononanoate. Pimeloyl-[acyl-carrier protein] + L-Alanine <=> 8-Amino-7-oxononanoate + Acyl-carrier protein + CO2 (R10124, EC 2.3.1.47). Catalysed by 8-amino-7-oxononanoate synthase: NIS_1523.
Step 2: New starting compound: Pimeloyl-CoA => 8-Amino-7-oxononanoate. Pimeloyl-CoA + L-Alanine <=> 8-Amino-7-oxononanoate + CoA + CO2 (R03210, EC 2.3.1.47). Catalysed by 8-amino-7-oxononanoate synthase: NIS_1523.
Step 3: 8-Amino-7-oxononanoate => 7,8-Diaminononanoate. S-Adenosyl-L-methionine + 8-Amino-7-oxononanoate <=> S-Adenosyl-4-methylthio-2-oxobutanoate + 7,8-Diaminononanoate (R03231, EC 2.6.1.62). Catalysed by adenosylmethionine---8-amino-7-oxononanoate aminotransferase: bioA (NIS_1030).
Step 4: 7,8-Diaminononanoate => Dethiobiotin. ATP + 7,8-Diaminononanoate + CO2 <=> ADP + Orthophosphate + Dethiobiotin (R03182, EC 6.3.3.3). Catalysed by dethiobiotin synthetase: NIS_0378.
Step 5: Dethiobiotin => Biotin. Dethiobiotin + Sulfur donor + 2 S-Adenosyl-L-methionine + 2 e- + 2 H+ <=> Biotin + 2 L-Methionine + 2 5'-Deoxyadenosine (R01078, EC 2.8.1.6). Catalysed by biotin synthase: bioB (NIS_1653).

Pimeloyl-ACP biosynthesis, BioC-BioH pathway, malonyl-ACP => pimeloyl-ACP (module M00572, partly present)
Step 1: Malonyl-[acyl-carrier protein] => Malonyl-[acp] methyl ester. S-Adenosyl-L-methionine + Malonyl-[acyl-carrier protein] <=> S-Adenosyl-L-homocysteine + Malonyl-[acp] methyl ester (R09543, EC 2.1.1.197). Catalysed by malonyl-CoA O-methyltransferase: NIS_1840.
Step 2: Malonyl-[acp] methyl ester => 3-Ketoglutaryl-[acp] methyl ester. Malonyl-[acp] methyl ester + Malonyl-[acyl-carrier protein] <=> 3-Ketoglutaryl-[acp] methyl ester + CO2 + Acyl-carrier protein (R10115, EC 2.3.1.179). Catalysed by 3-oxoacyl-[acyl-carrier-protein] synthase II: fabF (NIS_0315).
Step 3: 3-Ketoglutaryl-[acp] methyl ester => 3-Hydroxyglutaryl-[acp] methyl ester. 3-Ketoglutaryl-[acp] methyl ester + NADPH + H+ <=> 3-Hydroxyglutaryl-[acp] methyl ester + NADP+ (R10116, EC 1.1.1.100). Catalysed by 3-oxoacyl-[acyl-carrier protein] reductase: fabG (NIS_0313).
Step 4: 3-Hydroxyglutaryl-[acp] methyl ester => Enoylglutaryl-[acp] methyl ester. 3-Hydroxyglutaryl-[acp] methyl ester <=> Enoylglutaryl-[acp] methyl ester + H2O (R10117, EC 4.2.1.59). Catalysed by 3-hydroxyacyl-[acyl-carrier-protein] dehydratase: fabZ (NIS_0540).
Step 5: Enoylglutaryl-[acp] methyl ester => Glutaryl-[acp] methyl ester. Enoylglutaryl-[acp] methyl ester + NADPH + H+ <=> Glutaryl-[acp] methyl ester + NADP+ (R10118, EC 1.3.1.10). Catalysed by enoyl-[acyl-carrier protein] reductase I: fabI (NIS_1489).
Step 6: Glutaryl-[acp] methyl ester => 3-Ketopimeloyl-[acp] methyl ester. Glutaryl-[acp] methyl ester + Malonyl-[acyl-carrier protein] <=> 3-Ketopimeloyl-[acp] methyl ester + CO2 + Acyl-carrier protein (R10119, EC 2.3.1.179). Catalysed by 3-oxoacyl-[acyl-carrier-protein] synthase II: fabF.
Step 7: 3-Ketopimeloyl-[acp] methyl ester => 3-Hydroxypimeloyl-[acp] methyl ester. 3-Ketopimeloyl-[acp] methyl ester + NADPH + H+ <=> 3-Hydroxypimeloyl-[acp] methyl ester + NADP+ (R10120, EC 1.1.1.100). Catalysed by 3-oxoacyl-[acyl-carrier protein] reductase: fabG.
Step 8: 3-Hydroxypimeloyl-[acp] methyl ester => Enoylpimeloyl-[acp] methyl ester. 3-Hydroxypimeloyl-[acp] methyl ester <=> Enoylpimeloyl-[acp] methyl ester + H2O (R10121, EC 4.2.1.59). Catalysed by 3-hydroxyacyl-[acyl-carrier-protein] dehydratase: fabZ.
Step 9: Enoylpimeloyl-[acp] methyl ester => Pimeloyl-[acyl-carrier protein] methyl ester. Enoylpimeloyl-[acp] methyl ester + NADPH + H+ <=> Pimeloyl-[acyl-carrier protein] methyl ester + NADP+ (R10122, EC 1.3.1.10). Catalysed by enoyl-[acyl-carrier protein] reductase I: fabI.
Step 10: Pimeloyl-[acyl-carrier protein] methyl ester => Pimeloyl-[acyl-carrier protein]. Reaction R09725. No gene is listed for this step.

Further reactions
8-Amino-7-(carboxyamino)nonanoate => Dethiobiotin. 8-Amino-7-(carboxyamino)nonanoate + ATP <=> Dethiobiotin + ADP + Orthophosphate (R12934, EC 6.3.3.3). Catalysed by dethiobiotin synthetase: NIS_0378.
Biotin => Biotinyl-5'-AMP. ATP + Biotin <=> Diphosphate + Biotinyl-5'-AMP (R01074, EC 6.3.4.15). Catalysed by BirA family transcriptional regulator, biotin operon repressor / biotin---[acetyl-CoA-carboxylase] ligase: NIS_1228.
Biotinyl-5'-AMP => Holo-[carboxylase]. Biotinyl-5'-AMP + Apo-[carboxylase] <=> AMP + Holo-[carboxylase] (R05145, EC 6.3.4.15). Catalysed by BirA family transcriptional regulator, biotin operon repressor / biotin---[acetyl-CoA-carboxylase] ligase: NIS_1228.

Modules complete in this genome
Biotin biosynthesis, pimeloyl-ACP/CoA => biotin (M00123)
